L-leucine biosynthesis

Organism: Volvox carteri
Source: VcarteriCyc enzyme list, placed on PMN pathways by enzyme name (computationally predicted pathway/genome database)

Reactions in order:
1. acetyl-CoA + 3-methyl-2-oxobutanoate + H2O => (2S)-2-isopropylmalate + coenzyme A + H+ (EC 2.3.3.13; 2-ISOPROPYLMALATESYN-RXN)
   enzyme: 2-isopropylmalate synthase, encoded by Vocar.0002s0642
2. (2S)-2-isopropylmalate <=> 2-isopropylmaleate + H2O (EC 4.2.1.33; 3-ISOPROPYLMALISOM-RXN)
   enzyme: (2S)-2-isopropylmalate hydro-lyase (2-isopropylmaleate-forming), encoded by Vocar.0002s0682, Vocar.0024s0232
3. 2-isopropylmaleate + H2O <=> (2R,3S)-3-isopropylmalate (EC 4.2.1.33; RXN-8991)
   enzyme: 3-isopropylmalate dehydratase, encoded by Vocar.0002s0682, Vocar.0024s0232
4. (2R,3S)-3-isopropylmalate + NAD+ => (2S)-2-isopropyl-3-oxosuccinate + NADH + H+ (EC 1.1.1.85; 3-ISOPROPYLMALDEHYDROG-RXN)
   enzyme: 3-isopropylmalate dehydrogenase, encoded by Vocar.0003s0177
5. H+ + (2S)-2-isopropyl-3-oxosuccinate => 4-methyl-2-oxopentanoate + CO2 (RXN-7800; spontaneous)
6. L-glutamate + 4-methyl-2-oxopentanoate <=> L-leucine + 2-oxoglutarate (EC 2.6.1.6, 2.6.1.42; BRANCHED-CHAINAMINOTRANSFERLEU-RXN)
   enzyme: leucine transaminase, encoded by Vocar.0022s0226, Vocar.0026s0064, Vocar.0004s0472

Genes (7): Vocar.0002s0642, Vocar.0002s0682, Vocar.0024s0232, Vocar.0003s0177, Vocar.0022s0226, Vocar.0026s0064, Vocar.0004s0472

Identifier: LEUSYN-PWY
Pathway class: L-leucine Biosynthesis
Part of: superpathway of branched chain amino acid biosynthesis
Linked pathways: 3-methyl-2-oxobutanoate -> L-valine biosynthesis
Evidence in the reference record: experimental

Summary (from the reference record of this pathway):
All three branched-chain amino acids, leucine, isoleucine and valine, are essential amino acids, which human and animals must obtain from their diet. The biosynthesis pathways in plants are largely inferred from microbial pathways. Valine and leucine are both derived from pyruvate. Their biosynthesis shares the same initial steps. On the other hand, isoleucine is derived from threonine. However, the isoleucine biosynthesis pathway is almost parallel to valine biosynthesis, except for its first step which involves a threonine deaminase. These two pathways share four common enzymes, each enzyme has dual substrate specificity. Many steps in the branched-chain amino acid biosynthesis pathways are commercially significant targets for herbicides. They include threonine deaminase, acetolactate synthase, and ketol-acid reductoisomerase. This pathway occurs in plastids.
